Organism: Miscanthus sinensis
Source: MapMan bin assignment (PLAZA 5.0)

Genes assigned to this bin (2):
- Misin18G007600
- Misin19G014300

MapMan bin: External stimuli response > symbiont > symbiosis signalling pathway > CCaMK-IPD3 kinase complex > component IPD3/CYCLOPS
Identifier: 26.10.1.5.2
Parent bin: External stimuli response > symbiont > symbiosis signalling pathway > CCaMK-IPD3 kinase complex
